Cytoskeleton organisation > microtubular network > microtubule dynamics > regulatory E3 ubiquitin ligase (MREL/JUL)
Chenopodium quinoa, MapMan bin assignment (MapMan store resource 546)

Identifier: 20.1.5.3
Parent bin: Cytoskeleton organisation > microtubular network > microtubule dynamics

Genes assigned to this bin (2):
- aur62020599-ra
- aur62009069-ra
